MapMan bin: Secondary metabolism > terpenoids > carotenoid biosynthesis > xanthophylls > neoxanthin synthase (ABA4)
Species: Setaria viridis
Database: MapMan bin assignment (PLAZA 5.0)
Identifier: 9.1.6.2.4
Parent bin: Secondary metabolism > terpenoids > carotenoid biosynthesis > xanthophylls

Genes assigned to this bin (1):
- LOC117855994 (protein MAO HUZI 4, chloroplastic)
